A KEGG organism pathway
Organism: Pseudooceanicola algae (Prokaryotes > Bacteria > Alphaproteobacteria > Pseudooceanicola)
The steps and any description are KEGG's general ones. This genome's genes are matched to them by orthology.

Reaction sequence 1:
1. L-Aspartate => 4-Phospho-L-aspartate. ATP + L-Aspartate <=> ADP + 4-Phospho-L-aspartate (R00480, EC 2.7.2.4). Catalysed by aspartate kinase: lysC (PSAL_001700), ask (PSAL_023160).
2. 4-Phospho-L-aspartate => L-Aspartate 4-semialdehyde. L-Aspartate 4-semialdehyde + Orthophosphate + NADP+ <=> 4-Phospho-L-aspartate + NADPH + H+ (R02291, EC 1.2.1.11). Catalysed by aspartate-semialdehyde dehydrogenase: asd2 (PSAL_030250).
3. L-Aspartate 4-semialdehyde => (2S,4S)-4-Hydroxy-2,3,4,5-tetrahydrodipicolinate. L-Aspartate 4-semialdehyde + Pyruvate <=> (2S,4S)-4-Hydroxy-2,3,4,5-tetrahydrodipicolinate + H2O (R10147, EC 4.3.3.7). Catalysed by 4-hydroxy-tetrahydrodipicolinate synthase: dapA_1 (PSAL_009360), dapA_2 (PSAL_015020), dapA_3 (PSAL_017320), dapA_4 (PSAL_030070).
4. (2S,4S)-4-Hydroxy-2,3,4,5-tetrahydrodipicolinate => 2,3,4,5-Tetrahydrodipicolinate. 2,3,4,5-Tetrahydrodipicolinate + NAD+ + H2O <=> (2S,4S)-4-Hydroxy-2,3,4,5-tetrahydrodipicolinate + NADH + H+ (R04198, EC 1.17.1.8). Catalysed by 4-hydroxy-tetrahydrodipicolinate reductase: dapB (PSAL_028960). Alternatively: 2,3,4,5-Tetrahydrodipicolinate + NADP+ + H2O <=> (2S,4S)-4-Hydroxy-2,3,4,5-tetrahydrodipicolinate + NADPH + H+ (R04199, EC 1.17.1.8). Catalysed by 4-hydroxy-tetrahydrodipicolinate reductase: dapB.
5. 2,3,4,5-Tetrahydrodipicolinate => N-Succinyl-2-L-amino-6-oxoheptanedioate. Succinyl-CoA + 2,3,4,5-Tetrahydrodipicolinate + H2O <=> CoA + N-Succinyl-2-L-amino-6-oxoheptanedioate (R04365, EC 2.3.1.117). Catalysed by 2,3,4,5-tetrahydropyridine-2,6-dicarboxylate N-succinyltransferase: dapD (PSAL_024790).
6. N-Succinyl-2-L-amino-6-oxoheptanedioate <=> N-Succinyl-LL-2,6-diaminoheptanedioate. N-Succinyl-LL-2,6-diaminoheptanedioate + 2-Oxoglutarate <=> N-Succinyl-2-L-amino-6-oxoheptanedioate + L-Glutamate (R04475, EC 2.6.1.17). Catalysed by acetylornithine/N-succinyldiaminopimelate aminotransferase: argD (PSAL_033690).
7. N-Succinyl-LL-2,6-diaminoheptanedioate => LL-2,6-Diaminoheptanedioate. N-Succinyl-LL-2,6-diaminoheptanedioate + H2O <=> Succinate + LL-2,6-Diaminoheptanedioate (R02734, EC 3.5.1.18). Catalysed by succinyl-diaminopimelate desuccinylase: dapE_2 (PSAL_024840), dapE_3 (PSAL_030180).
8. LL-2,6-Diaminoheptanedioate <=> meso-2,6-Diaminoheptanedioate (R02735, EC 5.1.1.7). Catalysed by diaminopimelate epimerase: dapF (PSAL_025020).
9. meso-2,6-Diaminoheptanedioate => L-Lysine. meso-2,6-Diaminoheptanedioate <=> L-Lysine + CO2 (R00451, EC 4.1.1.20). Catalysed by diaminopimelate decarboxylase: lysA (PSAL_019240).

Further reactions:
- meso-2,6-Diaminoheptanedioate => UDP-N-acetylmuramoyl-L-alanyl-gamma-D-glutamyl-meso-2,6-diaminopimelate. ATP + UDP-N-acetylmuramoyl-L-alanyl-D-glutamate + meso-2,6-Diaminoheptanedioate <=> ADP + Orthophosphate + UDP-N-acetylmuramoyl-L-alanyl-gamma-D-glutamyl-meso-2,6-diaminopimelate (R02788, EC 6.3.2.13). Catalysed by UDP-N-acetylmuramoyl-L-alanyl-D-glutamate--2,6-diaminopimelate ligase: murE (PSAL_004280).
- UDP-N-acetylmuramoyl-L-alanyl-gamma-D-glutamyl-meso-2,6-diaminopimelate => UDP-N-acetylmuramoyl-L-alanyl-D-glutamyl-6-carboxy-L-lysyl-D-alanyl-D-alanine. ATP + UDP-N-acetylmuramoyl-L-alanyl-gamma-D-glutamyl-meso-2,6-diaminopimelate + D-Alanyl-D-alanine <=> ADP + Orthophosphate + UDP-N-acetylmuramoyl-L-alanyl-D-glutamyl-6-carboxy-L-lysyl-D-alanyl-D-alanine (R04617, EC 6.3.2.10). Catalysed by UDP-N-acetylmuramoyl-tripeptide--D-alanyl-D-alanine ligase: murF (PSAL_004290).
- L-Homoserine <=> L-Aspartate 4-semialdehyde. L-Homoserine + NAD+ <=> L-Aspartate 4-semialdehyde + NADH + H+ (R01773, EC 1.1.1.3). Catalysed by homoserine dehydrogenase: hom (PSAL_003990).
- L-Homoserine <=> L-Aspartate 4-semialdehyde. L-Homoserine + NADP+ <=> L-Aspartate 4-semialdehyde + NADPH + H+ (R01775, EC 1.1.1.3). Catalysed by homoserine dehydrogenase: hom.

The pathway described above: Lysine biosynthesis - Pseudooceanicola algae
KEGG pathway palw00300
Class: Metabolism > Amino acid metabolism

Modules complete in this genome:
- Lysine biosynthesis, succinyl-DAP pathway, aspartate => lysine (M00016)
